A KEGG organism pathway
Organism: Sinimarinibacterium sp. NLF-5-8 (Prokaryotes > Bacteria > other Gammaproteobacteria > Sinimarinibacterium)
Projected from a reference pathway through KEGG orthologs, so not all of it need apply to this organism.

Interactions and regulation (reference wiring, genes placed by orthology)
- Key: -> activation, -| inhibition, => induced expression, =| repressed expression, --- binding, -+- dissociation, ..> indirect effect, -/- lost interaction, ... state change.
- bla -| beta-Lactam antibiotics
- beta-Lactam antibiotics -| GT972_11935 [mrcA]; mrdA; GT972_09015 [ftsI]; the complex of GT972_02815 [acrB] group (GT972_02815 [acrB], GT972_05590 [acrB], GT972_06085 [acrB], GT972_12985 [acrB]) + GT972_02810 [acrA] group (GT972_02810 [acrA], GT972_05585 [acrA], GT972_06090 [acrA], GT972_07915 [acrA], GT972_12980 [acrA]) + GT972_02805 [tolC] group (GT972_02805 [tolC], GT972_05580 [tolC], GT972_07235 [tolC], GT972_12995 [tolC], GT972_05070 [oprM], GT972_06080 [oprM])
- beta-Lactam antibiotics -> GT972_11440 [ampG]; GT972_14115 [oppA] group (GT972_14115 [oppA], GT972_14120 [oppB], GT972_14125 [oppC], GT972_14130 [oppD], GT972_07950 [oppF]) (indirect effect)
- GT972_14115 [oppA] group -> nagZ (indirect effect)
- GT972_11440 [ampG] -> nagZ (indirect effect)

Genes
- GT972_11440: AmpG family muropeptide MFS transporter [K08218]
- nagZ (GT972_06370): beta-N-acetylhexosaminidase [K01207; EC 3.2.1.52]
- GT972_14115: peptide ABC transporter substrate-binding protein [K15580]
- GT972_14120: ABC transporter permease subunit [K15581]
- GT972_14125: ABC transporter permease subunit [K15582]
- GT972_14130: ABC transporter ATP-binding protein [K15583]
- GT972_07950: ATP-binding cassette domain-containing protein [K10823]
- GT972_02810: efflux RND transporter periplasmic adaptor subunit [K03585]
- GT972_05585: efflux RND transporter periplasmic adaptor subunit [K03585]
- GT972_06090: efflux RND transporter periplasmic adaptor subunit [K03585]
- GT972_07915: efflux RND transporter periplasmic adaptor subunit [K03585]
- GT972_12980: efflux RND transporter periplasmic adaptor subunit [K03585]
- GT972_02815: MMPL family transporter [K18138]
- GT972_05590: efflux RND transporter permease subunit [K18138]
- GT972_06085: multidrug efflux RND transporter permease subunit [K18138]
- GT972_12985: efflux RND transporter permease subunit [K18138]
- GT972_05070: efflux transporter outer membrane subunit [K18139]
- GT972_06080: efflux transporter outer membrane subunit [K18139]
- GT972_02805: TolC family outer membrane protein [K12340]
- GT972_05580: TolC family protein [K12340]
- GT972_07235: TolC family outer membrane protein [K12340]
- GT972_12995: TolC family protein [K12340]
- GT972_11935: penicillin-binding protein 1A [K05366; EC 2.4.99.28, 3.4.16.4]
- mrdA (GT972_10505): penicillin-binding protein 2 [K05515; EC 3.4.16.4]
- GT972_09015: penicillin-binding protein 2 [K03587; EC 3.4.16.4]
- bla (GT972_09490): subclass B1 metallo-beta-lactamase [K17837; EC 3.5.2.6]

This pathway is beta-Lactam resistance - Sinimarinibacterium sp. NLF-5-8.
KEGG pathway sini01501
Class: Human Diseases > Drug resistance: antimicrobial

The beta-lactam antibiotics are the most widely used group of antibiotics, which exert their effect by interfering with the structural crosslinking of peptidoglycans in bacterial cell walls. Over the past decades, a rapid increase in the number of beta-lactam-resistant clinical isolates is observed. Bacterial resistance to beta-lactam antibiotics can be achieved by any of the following strategies: producing inactivating enzymes called beta-lactamases, altering the beta-lactam targets of penicillin-binding proteins (PBPs), reducing transport of beta-lactams into the periplasmic space via changes in porins, and using the mechanisms for exclusion of beta-lactams by way of efflux pumps. Resistance may result from intrinsic properties of organisms, through gene mutations, and through plasmid- and transposon-specified genes.
